FMN biosynthesis in Candidatus Chlamydia sanziniae

Class: Cofactor biosynthesis. Proteins placed by automatic annotation (unreviewed entries).

Sub-pathway: FMN from riboflavin (ATP route)
Step 1 of 1: riboflavin kinase (EC 2.7.1.26); FAD synthase (EC 2.7.7.2). Genes: Cs308_0893 (A0A1A9HY94)
  riboflavin + ATP = FMN + ADP + H(+) [RHEA:14357]
  FMN + ATP + H(+) = FAD + diphosphate [RHEA:17237]
